L-ascorbate biosynthesis I (L-galactose pathway)

Organism: Oryza rufipogon
Source: OrufipogonCyc enzyme list, placed on PMN pathways by enzyme name (computationally predicted pathway/genome database)

Identifier: PWY-882
Synonyms: vitamin C biosynthesis; ascorbic acid biosynthesis; L-ascorbic acid biosynthesis I; Smirnoff-Wheeler pathway
Pathway class: Ascorbate Biosynthesis
Evidence in the reference record: computational

Summary (from the reference record of this pathway):
Ascorbate (vitamin C) is an important antioxidant and an enzyme cofactor. Higher plants and higher animals (but not humans) can synthesize ascorbate. Plants provide the major dietary vitamin C source for humans. The plant ascorbate biosynthesis pathways have only been recently proposed. They differ from what was found in mammals. About the different routes of ascorbate biosynthesis in plants: The existence of alternative routes in plants and the contribution of each route to ascorbate biosynthesis in vivo have been under debate. Wheeler et al originally proposed a so called linear L-galactose pathway (depicted here) that will require PMI (phosphomannose isomerase), PMM (phosphomannomutase) and VTC1 (GDP-D-mannose pyrophosphorylase) among the others [PMID 9620799]. The failure of detecting PMI activity in many plants in the past has prompted the search for alternative routes and the subsequent proposal of the L-gulose pathway (see L-ascorbate biosynthesis II (plants, L-gulose pathway)) [PMID 12954627], VTC2 cycle (see VTC2 cycle) [PMID 17485667], and extended VTC2 cycle (see extended VTC2 cycle) [PMID 17950389]. However, the recent detection of PMI activity in Arabidopsis, the lower ascorbate contents observed in a PMI silencing line of tobacco, and conversely the higher ascorbate contents obtained in a PMI over-expressing line, and the lower ascorbate levels in the Arabidopsis VTC1 mutants all argue in favor of the linear L-galactose pathway (reviewed in [PMID 18824398]). Another controversial is on VTC2/VTC5. Two activities of VTC2 have been reported, GDP-L-galactose phosphorylase and GDP-L-galactose: hexose-1-P guanylyltransferase. One study suggested the major activity of VTC2 being the guanylyltransferase activity [PMID 17485667], whereas another study suggested phosphorylase being the major activity of VTC2 [PMID 17462988]. The guanylyltransferase activity is critical for the VTC2 cycle and the extended VTC2 cycle. Nonetheless, both activities lead to the formation of L-galactose-1-P, an intermediate in the L-galactose pathway. Arabidopsis double mutants of VTC2/VTC5 are seedling lethal, which can be rescued by supplementation with L-galactose [PMID 17877701]. It demonstrates that the L-galactose pathway is a critical source of ascorbate, at least in Arabidopsis. The extended VTC2 cycle, includes an extra yet unidentified enzyme in comparison with the VTC2 cycle. The putative GDP-D-mannose 2"-epimerase catalyzes the reversible conversion of GDP-D-glucose to GDP-D-mannose. GDP-D-glucose, that can be formed by VTC2, strongly inhibits the GDP-D-mannose 3",5"-epimerase, another enzyme in the VTC2 cycle. Thus, the conversion of the "toxic" GDP-D-glucose by the extended VTC2 cycle puts the pathway in favor over the original VTC2 cycle (reviewed in [PMID 17950389]). In addition, the extended VTC2 cycle can make direct use of D-glucose-1-P which is derived from photosynthesis. The intermediate GDP-sugars in ascorbate biosynthesis are also substrates for cell wall polysaccharides and protein glycosylation. Regulation of ascorbate biosynthesis: Ascorabte biosynthesis is regulated at multiple levels (reviewed in [PMID 18824398]). Jasmonates, which have been shown to increase ascorbate levels in Arabidopsis, were found to induce expression of several genes in the ascorbate biosynthesis pathway, including VTC1, GME (GDP-D-mannose 3",5"-epimerase), and VTC2/VTC5. In addition, VTC2/VTC5, VTC4 (L-galactose-1-P phosphatase), and L-galactono-1,4-lactone dehydrogenase which catalyzes the last step of the L-galactose pathway, were shown regulated by light. The enzyme activity of GME was found under feedback inhibition. Feedback inhibition of VTC2, not at the enzyme activity level, were indicated at the transcriptional level. Experiments with Arabidopsis cell suspension culture indicate that the rate limiting step in ascorbate biosynthesis occurs between D-mannose and L-galactose [PMID 10517845, 16413588]. GME possibly catalyzes the rate limiting step in this pathway [PMID 16413588].

Steps:
1. β-D-fructofuranose 6-phosphate <=> D-mannopyranose 6-phosphate (EC 5.3.1.8; MANNPISOM-RXN)
   enzyme: mannose-6-phosphate isomerase, encoded by ORUFI09G09650, ORUFI02G29060, ORUFI01G01890, ORUFI11G20390
2. D-mannopyranose 6-phosphate => α-D-mannose 1-phosphate (EC 5.4.2.8; PHOSMANMUT-RXN)
   enzyme: phosphomannomutase, encoded by ORUFI06G15940, ORUFI04G31700, ORUFI07G12950
3. H+ + α-D-mannose 1-phosphate + GTP => GDP-α-D-mannose + diphosphate (EC 2.7.7.13; 2.7.7.13-RXN)
   enzyme: mannose-1-phosphate guanylyltransferase, encoded by ORUFI12G00670, ORUFI03G07840, ORUFI03G12270, ORUFI01G40510, ORUFI08G08170
4. GDP-α-D-mannose <=> GDP-β-L-galactose (EC 5.1.3.18; RXN-1882)
   enzyme: GDP-D-mannose:GDP-L-gulose epimerase, encoded by ORUFI10G10600, ORUFI11G19730
5. GDP-β-L-galactose + phosphate => H+ + GDP + β-L-galactose 1-phosphate (EC 2.7.7.69; RXNQT-4141)
   enzyme: GDP-L-galactose phosphorylase, encoded by ORUFI12G05880, ORUFI12G20730, ORUFI01G44050
6. β-L-galactose 1-phosphate + H2O => L-galactopyranose + phosphate (EC 3.1.3.93; RXNQT-4142)
   enzyme: L-galactose 1-phosphate phosphatase, encoded by ORUFI07G05820
7. L-galactopyranose + NAD+ => H+ + L-galactono-1,4-lactone + NADH (EC 1.1.1.316; RXN-1884)
   enzyme: L-galactose dehydrogenase, encoded by ORUFI12G13290
8. 2 oxidized c-type cytochrome + L-galactono-1,4-lactone => L-ascorbate + 2 reduced c-type cytochrome + 3 H+ (EC 1.3.2.3; GALACTONOLACTONE-DEHYDROGENASE-RXN)
   enzyme: L-galactono-1,4-lactone dehydrogenase, encoded by ORUFI11G02630, ORUFI12G02740

Genes (21): ORUFI09G09650, ORUFI02G29060, ORUFI01G01890, ORUFI11G20390, ORUFI06G15940, ORUFI04G31700, ORUFI07G12950, ORUFI12G00670, ORUFI03G07840, ORUFI03G12270, ORUFI01G40510, ORUFI08G08170, ORUFI10G10600, ORUFI11G19730, ORUFI12G05880, ORUFI12G20730, ORUFI01G44050, ORUFI07G05820, ORUFI12G13290, ORUFI11G02630, ORUFI12G02740
